Glycerophospholipid metabolism in Corynebacterium testudinoris DSM 44614
Subsystem of EMBL GEMs Corynebacterium testudinoris DSM 44614, a genome-scale metabolic model of Corynebacterium testudinoris DSM 44614. It holds 95 reactions and 10 genes.
The model file names no subsystems; reactions are grouped by the subsystem or pathway that their identifiers have in BiGG, VMH, KEGG or MetaCyc, so a group may be only a fragment of its pathway.

1. 2-acyl-glycerophospho-ethanolamine acyltransferase (n-C12:0) (2AGPEAT120)
   2-Acyl-sn-glycero-3-phosphoethanolamine (n-C12:0) + ATP + Dodecanoate (n-C12:0) → AMP + Phosphatidylethanolamine (didodecanoyl, n-C12:0) + Diphosphate  (cytosol)
   Genes: WP_047253533.1

2. 2-acyl-glycerophospho-ethanolamine acyltransferase (n-C14:0) (2AGPEAT140)
   2-Acyl-sn-glycero-3-phosphoethanolamine (n-C14:0) + ATP + Tetradecanoate (n-C14:0) → AMP + Phosphatidylethanolamine (ditetradecanoyl, n-C14:0) + Diphosphate  (cytosol)
   Genes: WP_047253533.1

3. 2-acyl-glycerophospho-ethanolamine acyltransferase (n-C14:1) (2AGPEAT141)
   2-Acyl-sn-glycero-3-phosphoethanolamine (n-C14:1) + ATP + Tetradecenoate (n-C14:1) → AMP + Phosphatidylethanolamine (ditetradec-7-enoyl, n-C14:1) + Diphosphate  (cytosol)
   Genes: WP_047253533.1

4. 2-acyl-glycerophospho-ethanolamine acyltransferase (n-C16:1) (2AGPEAT161)
   2-Acyl-sn-glycero-3-phosphoethanolamine (n-C16:1) + ATP + Hexadecenoate (n-C16:1) → AMP + Phosphatidylethanolamine (dihexadec-9enoyl, n-C16:1) + Diphosphate  (cytosol)
   Genes: WP_047253533.1

5. 2-acyl-glycerophospho-ethanolamine acyltransferase (n-C18:1) (2AGPEAT181)
   2-Acyl-sn-glycero-3-phosphoethanolamine (n-C18:1) + ATP + Octadecenoate (n-C18:1) → AMP + Phosphatidylethanolamine (dioctadec-11-enoyl, n-C18:1) + Diphosphate  (cytosol)
   Genes: WP_047253533.1

6. Lysophospholipase L2 (2-acylglycerophosphotidate, n-C16:0) (LPLIPAL2A160), EC 3.1.1.5
   2-hexadecanoyl-sn-glycerol 3-phosphate + H2O → Glycerol 3-phosphate + 2 H+ + Hexadecanoate (n-C16:0)  (cytosol)

7. Glycerol-3-phosphate acyltransferase (C16:0) (G3PAT160), EC 2.3.1.15
   Glycerol 3-phosphate + Palmitoyl-ACP (n-C16:0ACP) → 1-hexadecanoyl-sn-glycerol 3-phosphate + Acyl carrier protein  (cytosol)

8. 1-hexadecanoyl-sn-glycerol 3-phosphate O-acyltransferase (n-C16:0) (AGPAT160), EC 2.3.1.51
   1-hexadecanoyl-sn-glycerol 3-phosphate + Palmitoyl-ACP (n-C16:0ACP) → Acyl carrier protein + 1,2-dihexadecanoyl-sn-glycerol 3-phosphate  (cytosol)
   Genes: WP_047253450.1

9. CDP-diacylglycerol synthetase (n-C16:0) (DASYN160), EC 2.7.7.41
   CTP + H+ + 1,2-dihexadecanoyl-sn-glycerol 3-phosphate → CDP-1,2-dihexadecanoylglycerol + Diphosphate  (cytosol)
   Genes: WP_047253295.1 or WP_047253325.1

10. Phosphatidylglycerol synthase (n-C16:0) (PGSA160), EC 2.7.8.5
   CDP-1,2-dihexadecanoylglycerol + Glycerol 3-phosphate → CMP + H+ + Phosphatidylglycerophosphate (dihexadecanoyl, n-C16:0)  (cytosol)
   Genes: WP_083985502.1

11. Phosphatidylglycerol phosphate phosphatase (n-C16:0) (PGPP160), EC 3.1.3.27
   H2O + Phosphatidylglycerophosphate (dihexadecanoyl, n-C16:0) → Phosphatidylglycerol (dihexadecanoyl, n-C16:0) + Phosphate  (cytosol)
   Genes: WP_047253977.1

12. Phosphatidylserine syntase (n-C16:0) (PSSA160), EC 2.7.8.8
   CDP-1,2-dihexadecanoylglycerol + L-Serine → CMP + H+ + Phosphatidylserine (dihexadecanoyl, n-C16:0)  (cytosol)

13. Phosphatidylserine decarboxylase (n-C16:0) (PSD160), EC 4.1.1.65
   H+ + Phosphatidylserine (dihexadecanoyl, n-C16:0) → CO2 + Phosphatidylethanolamine (dihexadecanoyl, n-C16:0)  (cytosol)

14. Phosphatidate phosphatase (n-C16:0) (PAPA160), EC 3.1.3.4
   H2O + 1,2-dihexadecanoyl-sn-glycerol 3-phosphate → 1,2-Diacyl-sn-glycerol (dihexadecanoyl, n-C16:0) + Phosphate  (cytosol)
   Genes: WP_047253977.1

15. Diacylglycerol kinase (n-C16:0) (DAGK160), EC 2.7.1.107
   1,2-Diacyl-sn-glycerol (dihexadecanoyl, n-C16:0) + ATP → ADP + H+ + 1,2-dihexadecanoyl-sn-glycerol 3-phosphate  (cytosol)
   Genes: WP_047254427.1

16. Glycerol-3-phosphate acyltransferase (C18:0) (G3PAT180), EC 2.3.1.15
   Glycerol 3-phosphate + Octadecanoyl-ACP (n-C18:0ACP) → 1-octadecanoyl-sn-glycerol 3-phosphate + Acyl carrier protein  (cytosol)

17. 1-octadecanoyl-sn-glycerol 3-phosphate O-acyltransferase (n-C18:0) (AGPAT180), EC 2.3.1.51
   1-octadecanoyl-sn-glycerol 3-phosphate + Octadecanoyl-ACP (n-C18:0ACP) → Acyl carrier protein + 1,2-dioctadecanoyl-sn-glycerol 3-phosphate  (cytosol)

18. CDP-diacylglycerol synthetase (n-C18:0) (DASYN180), EC 2.7.7.41
   CTP + H+ + 1,2-dioctadecanoyl-sn-glycerol 3-phosphate → CDP-1,2-dioctadecanoylglycerol + Diphosphate  (cytosol)
   Genes: WP_047253295.1

19. Phosphatidylglycerol synthase (n-C18:0) (PGSA180), EC 2.7.8.5
   CDP-1,2-dioctadecanoylglycerol + Glycerol 3-phosphate → CMP + H+ + Phosphatidylglycerophosphate (dioctadecanoyl, n-C18:0)  (cytosol)

20. Phosphatidylglycerol phosphate phosphatase (n-C18:0) (PGPP180), EC 3.1.3.27
   H2O + Phosphatidylglycerophosphate (dioctadecanoyl, n-C18:0) → Phosphatidylglycerol (dioctadecanoyl, n-C18:0) + Phosphate  (cytosol)
   Genes: WP_047253977.1

21. Phosphatidylserine syntase (n-C18:0) (PSSA180), EC 2.7.8.8
   CDP-1,2-dioctadecanoylglycerol + L-Serine → CMP + H+ + Phosphatidylserine (dioctadecanoyl, n-C18:0)  (cytosol)

22. Phosphatidylserine decarboxylase (n-C18:0) (PSD180), EC 4.1.1.65
   H+ + Phosphatidylserine (dioctadecanoyl, n-C18:0) → CO2 + Phosphatidylethanolamine (dioctadecanoyl, n-C18:0)  (cytosol)

23. Phosphatidate phosphatase (n-C18:0) (PAPA180)
   H2O + 1,2-dioctadecanoyl-sn-glycerol 3-phosphate → 1,2-Diacyl-sn-glycerol (dioctadecanoyl, n-C18:0) + Phosphate  (cytosol)
   Genes: WP_047253977.1

24. Diacylglycerol kinase (n-C18:0) (DAGK180)
   1,2-Diacyl-sn-glycerol (dioctadecanoyl, n-C18:0) + ATP → ADP + H+ + 1,2-dioctadecanoyl-sn-glycerol 3-phosphate  (cytosol)
   Genes: WP_047254427.1

25. Glycerol-3-phosphate dehydrogenase (NAD) (G3PD1), EC 1.1.1.94
   Glycerol 3-phosphate + NAD+ ⇌ Dihydroxyacetone phosphate + H+ + NADH  (cytosol)
   Genes: WP_047254252.1

26. Phosphatidylglycerol synthase (n-C12:0) (PGSA120), EC 2.7.8.5
   CDP-1,2-didodecanoylglycerol + Glycerol 3-phosphate → CMP + H+ + Phosphatidylglycerophosphate (didodecanoyl, n-C12:0)  (cytosol)

27. Phosphatidylglycerol phosphate phosphatase (n-C14:0) (PGPP120), EC 3.1.3.27
   H2O + Phosphatidylglycerophosphate (didodecanoyl, n-C12:0) → Phosphatidylglycerol (didodecanoyl, n-C12:0) + Phosphate  (cytosol)
   Genes: WP_047253977.1

28. Phosphatidylglycerol synthase (n-C14:0) (PGSA140)
   CDP-1,2-ditetradecanoylglycerol + Glycerol 3-phosphate → CMP + H+ + Phosphatidylglycerophosphate (ditetradecanoyl, n-C14:0)  (cytosol)

29. Phosphatidylglycerol phosphate phosphatase (n-C14:0) (PGPP140)
   H2O + Phosphatidylglycerophosphate (ditetradecanoyl, n-C14:0) → Phosphatidylglycerol (ditetradecanoyl, n-C14:0) + Phosphate  (cytosol)
   Genes: WP_047253977.1

30. Phosphatidylglycerol synthase (n-C14:1) (PGSA141)
   CDP-1,2-ditetradec-7-enoylglycerol + Glycerol 3-phosphate → CMP + H+ + Phosphatidylglycerophosphate (ditetradec-7-enoyl, n-C14:1)  (cytosol)

31. Phosphatidylglycerol phosphate phosphatase (n-C14:1) (PGPP141)
   H2O + Phosphatidylglycerophosphate (ditetradec-7-enoyl, n-C14:1) → Phosphatidylglycerol (ditetradec-7-enoyl, n-C14:1) + Phosphate  (cytosol)
   Genes: WP_047253977.1

32. Phosphatidylglycerol synthase (n-C16:1) (PGSA161), EC 2.7.8.5
   CDP-1,2-dihexadec-9-enoylglycerol + Glycerol 3-phosphate → CMP + H+ + Phosphatidylglycerophosphate (dihexadec-9-enoyl, n-C16:1)  (cytosol)

33. Phosphatidylglycerol phosphate phosphatase (n-C16:1) (PGPP161), EC 3.1.3.27
   H2O + Phosphatidylglycerophosphate (dihexadec-9-enoyl, n-C16:1) → Phosphatidylglycerol (dihexadec-9-enoyl, n-C16:1) + Phosphate  (cytosol)
   Genes: WP_047253977.1

34. Phosphatidylglycerol synthase (n-C18:1) (PGSA181), EC 2.7.8.5
   CDP-1,2-dioctadec-11-enoylglycerol + Glycerol 3-phosphate → CMP + H+ + Phosphatidylglycerophosphate (dioctadec-11-enoyl, n-C18:1)  (cytosol)

35. Phosphatidylglycerol phosphate phosphatase (n-C18:1) (PGPP181), EC 3.1.3.27
   H2O + Phosphatidylglycerophosphate (dioctadec-11-enoyl, n-C18:1) → Phosphatidylglycerol (dioctadec-11-enoyl, n-C18:1) + Phosphate  (cytosol)
   Genes: WP_047253977.1

36. 2-acyl-glycerophospho-ethanolamine acyltransferase (n-C16:0) (2AGPEAT160), EC 2.3.1.40
   2-Acyl-sn-glycero-3-phosphoethanolamine (n-C16:0) + ATP + Hexadecanoate (n-C16:0) → AMP + Phosphatidylethanolamine (dihexadecanoyl, n-C16:0) + Diphosphate  (cytosol)
   Genes: WP_047253533.1

37. Lysophospholipase L2 (2-acylglycerophosphoethanolamine, n-C16:0) (LPLIPAL2E160), EC 3.1.1.5
   2-Acyl-sn-glycero-3-phosphoethanolamine (n-C16:0) + H2O → Sn-Glycero-3-phosphoethanolamine + H+ + Hexadecanoate (n-C16:0)  (cytosol)

38. Glycerophosphodiester phosphodiesterase (Glycerophosphoethanolamine) (GPDDA2), EC 3.1.4.46
   Sn-Glycero-3-phosphoethanolamine + H2O → Ethanolamine + Glycerol 3-phosphate + H+  (cytosol)
   Genes: WP_047253994.1

39. Lysophospholipase L2 (2-acylglycerophosphoethanolamine, n-C18:0) (LPLIPAL2E180), EC 3.1.1.5
   2-Acyl-sn-glycero-3-phosphoethanolamine (n-C18:0) + H2O → Sn-Glycero-3-phosphoethanolamine + H+ + Octadecanoate (n-C18:0)  (cytosol)

40. 2-acyl-glycerophospho-ethanolamine acyltransferase (n-C18:0) (2AGPEAT180), EC 2.3.1.40
   2-Acyl-sn-glycero-3-phosphoethanolamine (n-C18:0) + ATP + Octadecanoate (n-C18:0) → AMP + Phosphatidylethanolamine (dioctadecanoyl, n-C18:0) + Diphosphate  (cytosol)
   Genes: WP_047253533.1

41. Phosphatidylglycerol phosphate phosphatase (periplasm, n-C14:0) (PGPP120pp), EC 3.1.3.27
   H2O + Phosphatidylglycerophosphate (didodecanoyl, n-C12:0) → Phosphatidylglycerol (didodecanoyl, n-C12:0) + Phosphate  (periplasm)
   Genes: WP_047253977.1

42. Cardiolipin synthase (periplasmic, n-C12:0) (CLPNS120pp)
   2 Phosphatidylglycerol (didodecanoyl, n-C12:0) ⇌ Cardiolipin (tetradodecanoyl, n-C12:0) + Glycerol  (periplasm)
   Genes: WP_047253886.1

43. Cardiolipin hydrolase (periplasm, n-C12:0) (CLPNH120pp)
   Cardiolipin (tetradodecanoyl, n-C12:0) + H2O → H+ + 1,2-didodecanoyl-sn-glycerol 3-phosphate + Phosphatidylglycerol (didodecanoyl, n-C12:0)  (periplasm)

44. Phosphatidate phosphatase (periplasmic, n-C12:0) (PAPA120pp)
   H2O + 1,2-didodecanoyl-sn-glycerol 3-phosphate → 1,2-Diacyl-sn-glycerol (didodecanoyl, n-C12:0) + Phosphate  (periplasm)
   Genes: WP_047253977.1

45. Cardiolipin synthase (periplasmic, n-C14:0) (CLPNS140pp)
   2 Phosphatidylglycerol (ditetradecanoyl, n-C14:0) ⇌ Cardiolipin (tetratetradecanoyl, n-C14:0) + Glycerol  (periplasm)
   Genes: WP_047253886.1

46. Cardiolipin hydrolase (periplasm, n-C14:0) (CLPNH140pp)
   Cardiolipin (tetratetradecanoyl, n-C14:0) + H2O → H+ + 1,2-ditetradecanoyl-sn-glycerol 3-phosphate + Phosphatidylglycerol (ditetradecanoyl, n-C14:0)  (periplasm)

47. Phosphatidate phosphatase (periplasmic, n-C14:0) (PAPA140pp)
   H2O + 1,2-ditetradecanoyl-sn-glycerol 3-phosphate → 1,2-Diacyl-sn-glycerol (ditetradecanoyl, n-C14:0) + Phosphate  (periplasm)
   Genes: WP_047253977.1

48. Cardiolipin synthase (periplasmic, n-C14:1) (CLPNS141pp)
   2 Phosphatidylglycerol (ditetradec-7-enoyl, n-C14:1) ⇌ Cardiolipin (tetratetradec-7-enoyl, n-C14:1) + Glycerol  (periplasm)
   Genes: WP_047253886.1

49. Cardiolipin hydrolase (periplasm, n-C14:1) (CLPNH141pp)
   Cardiolipin (tetratetradec-7-enoyl, n-C14:1) + H2O → H+ + 1,2-ditetradec-7-enoyl-sn-glycerol 3-phosphate + Phosphatidylglycerol (ditetradec-7-enoyl, n-C14:1)  (periplasm)

50. Phosphatidate phosphatase (periplasmic, n-C14:1) (PAPA141pp)
   H2O + 1,2-ditetradec-7-enoyl-sn-glycerol 3-phosphate → 1,2-Diacyl-sn-glycerol (ditetradec-7-enoyl, n-C14:1) + Phosphate  (periplasm)
   Genes: WP_047253977.1

51. Cardiolipin synthase (periplasmic, n-C16:0) (CLPNS160pp)
   2 Phosphatidylglycerol (dihexadecanoyl, n-C16:0) ⇌ Cardiolipin (tetrahexadecanoyl, n-C16:0) + Glycerol  (periplasm)
   Genes: WP_047253886.1

52. Cardiolipin hydrolase (periplasm, n-C16:0) (CLPNH160pp)
   Cardiolipin (tetrahexadecanoyl, n-C16:0) + H2O → H+ + 1,2-dihexadecanoyl-sn-glycerol 3-phosphate + Phosphatidylglycerol (dihexadecanoyl, n-C16:0)  (periplasm)

53. Phosphatidate phosphatase (periplasmic, n-C16:0) (PAPA160pp), EC 3.1.3.4
   H2O + 1,2-dihexadecanoyl-sn-glycerol 3-phosphate → 1,2-Diacyl-sn-glycerol (dihexadecanoyl, n-C16:0) + Phosphate  (periplasm)
   Genes: WP_047253977.1

54. Phospholipase A1 (phosphatidate, n-C16:0) (periplasm) (PLIPA1A160pp), EC 3.1.1.32
   H2O + 1,2-dihexadecanoyl-sn-glycerol 3-phosphate → 2-hexadecanoyl-sn-glycerol 3-phosphate + Hexadecanoate (n-C16:0)  (periplasm)

55. Cardiolipin synthase (periplasmic, n-C16:1) (CLPNS161pp)
   2 Phosphatidylglycerol (dihexadec-9-enoyl, n-C16:1) ⇌ Cardiolipin (tetrahexadec-9-enoyl, n-C16:1) + Glycerol  (periplasm)
   Genes: WP_047253886.1

56. Cardiolipin hydrolase (periplasm, n-C16:1) (CLPNH161pp)
   Cardiolipin (tetrahexadec-9-enoyl, n-C16:1) + H2O → H+ + 1,2-dihexadec-9-enoyl-sn-glycerol 3-phosphate + Phosphatidylglycerol (dihexadec-9-enoyl, n-C16:1)  (periplasm)

57. Phosphatidate phosphatase (periplasmic, n-C16:1) (PAPA161pp)
   H2O + 1,2-dihexadec-9-enoyl-sn-glycerol 3-phosphate → 1,2-Diacyl-sn-glycerol (dihexadec-9-enoyl, n-C16:1) + Phosphate  (periplasm)
   Genes: WP_047253977.1

58. Cardiolipin synthase (periplasmic, n-C18:0) (CLPNS180pp)
   2 Phosphatidylglycerol (dioctadecanoyl, n-C18:0) ⇌ Cardiolipin (tetraoctadecanoyl, n-C18:0) + Glycerol  (periplasm)
   Genes: WP_047253886.1

59. Cardiolipin hydrolase (periplasm, n-C18:0) (CLPNH180pp)
   Cardiolipin (tetraoctadecanoyl, n-C18:0) + H2O → H+ + 1,2-dioctadecanoyl-sn-glycerol 3-phosphate + Phosphatidylglycerol (dioctadecanoyl, n-C18:0)  (periplasm)

60. Phosphatidate phosphatase (periplasmic, n-C18:0) (PAPA180pp)
   H2O + 1,2-dioctadecanoyl-sn-glycerol 3-phosphate → 1,2-Diacyl-sn-glycerol (dioctadecanoyl, n-C18:0) + Phosphate  (periplasm)
   Genes: WP_047253977.1

61. Cardiolipin synthase (periplasmic, n-C18:1) (CLPNS181pp)
   2 Phosphatidylglycerol (dioctadec-11-enoyl, n-C18:1) ⇌ Cardiolipin (tetraoctadec-11-enoyl, n-C18:1) + Glycerol  (periplasm)
   Genes: WP_047253886.1

62. Cardiolipin hydrolase (periplasm, n-C18:1) (CLPNH181pp)
   Cardiolipin (tetraoctadec-11-enoyl, n-C18:1) + H2O → H+ + 1,2-dioctadec-11-enoyl-sn-glycerol 3-phosphate + Phosphatidylglycerol (dioctadec-11-enoyl, n-C18:1)  (periplasm)

63. Phosphatidate phosphatase (periplasmic, n-C18:1) (PAPA181pp)
   H2O + 1,2-dioctadec-11-enoyl-sn-glycerol 3-phosphate → 1,2-Diacyl-sn-glycerol (dioctadec-11-enoyl, n-C18:1) + Phosphate  (periplasm)
   Genes: WP_047253977.1

64. Phosphatidylglycerol phosphate phosphatase (periplasm, n-C14:0) (PGPP140pp)
   H2O + Phosphatidylglycerophosphate (ditetradecanoyl, n-C14:0) → Phosphatidylglycerol (ditetradecanoyl, n-C14:0) + Phosphate  (periplasm)
   Genes: WP_047253977.1

65. Phosphatidylglycerol phosphate phosphatase (periplasm, n-C14:1) (PGPP141pp)
   H2O + Phosphatidylglycerophosphate (ditetradec-7-enoyl, n-C14:1) → Phosphatidylglycerol (ditetradec-7-enoyl, n-C14:1) + Phosphate  (periplasm)
   Genes: WP_047253977.1

66. Phosphatidylglycerol phosphate phosphatase (periplasm, n-C16:0) (PGPP160pp), EC 3.1.3.27
   H2O + Phosphatidylglycerophosphate (dihexadecanoyl, n-C16:0) → Phosphatidylglycerol (dihexadecanoyl, n-C16:0) + Phosphate  (periplasm)
   Genes: WP_047253977.1

67. Phosphatidylglycerol phosphate phosphatase (periplasm, n-C16:1) (PGPP161pp), EC 3.1.3.27
   H2O + Phosphatidylglycerophosphate (dihexadec-9-enoyl, n-C16:1) → Phosphatidylglycerol (dihexadec-9-enoyl, n-C16:1) + Phosphate  (periplasm)
   Genes: WP_047253977.1

68. Phosphatidylglycerol phosphate phosphatase (periplasm, n-C18:0) (PGPP180pp), EC 3.1.3.27
   H2O + Phosphatidylglycerophosphate (dioctadecanoyl, n-C18:0) → Phosphatidylglycerol (dioctadecanoyl, n-C18:0) + Phosphate  (periplasm)
   Genes: WP_047253977.1

69. Phosphatidylglycerol phosphate phosphatase (periplasm, n-C18:1) (PGPP181pp), EC 3.1.3.27
   H2O + Phosphatidylglycerophosphate (dioctadec-11-enoyl, n-C18:1) → Phosphatidylglycerol (dioctadec-11-enoyl, n-C18:1) + Phosphate  (periplasm)
   Genes: WP_047253977.1

70. Phospholipase A1 (phosphatidylethanolamine, n-C12:0) (periplasm) (PLIPA1E120pp)
   H2O + Phosphatidylethanolamine (didodecanoyl, n-C12:0) → 2-Acyl-sn-glycero-3-phosphoethanolamine (n-C12:0) + Dodecanoate (n-C12:0) + H+  (periplasm)

71. Phospholipase A1 (phosphatidylethanolamine, n-C14:0) (periplasm) (PLIPA1E140pp)
   H2O + Phosphatidylethanolamine (ditetradecanoyl, n-C14:0) → 2-Acyl-sn-glycero-3-phosphoethanolamine (n-C14:0) + H+ + Tetradecanoate (n-C14:0)  (periplasm)

72. Phospholipase A1 (phosphatidylethanolamine, n-C14:1) (periplasm) (PLIPA1E141pp)
   H2O + Phosphatidylethanolamine (ditetradec-7-enoyl, n-C14:1) → 2-Acyl-sn-glycero-3-phosphoethanolamine (n-C14:1) + H+ + Tetradecenoate (n-C14:1)  (periplasm)

73. Phospholipase A1 (phosphatidylethanolamine, n-C16:0) (periplasm) (PLIPA1E160pp), EC 3.1.1.32
   H2O + Phosphatidylethanolamine (dihexadecanoyl, n-C16:0) → 2-Acyl-sn-glycero-3-phosphoethanolamine (n-C16:0) + H+ + Hexadecanoate (n-C16:0)  (periplasm)

74. Phospholipase A1 (phosphatidylethanolamine, n-C16:1) (periplasm) (PLIPA1E161pp)
   H2O + Phosphatidylethanolamine (dihexadec-9enoyl, n-C16:1) → 2-Acyl-sn-glycero-3-phosphoethanolamine (n-C16:1) + H+ + Hexadecenoate (n-C16:1)  (periplasm)

75. Phospholipase A1 (phosphatidylethanolamine, n-C18:0) (periplasm) (PLIPA1E180pp), EC 3.1.1.32
   H2O + Phosphatidylethanolamine (dioctadecanoyl, n-C18:0) → 2-Acyl-sn-glycero-3-phosphoethanolamine (n-C18:0) + H+ + Octadecanoate (n-C18:0)  (periplasm)

76. Phospholipase A1 (phosphatidylethanolamine, n-C18:1) (periplasm) (PLIPA1E181pp)
   H2O + Phosphatidylethanolamine (dioctadec-11-enoyl, n-C18:1) → 2-Acyl-sn-glycero-3-phosphoethanolamine (n-C18:1) + H+ + Octadecenoate (n-C18:1)  (periplasm)

77. CDP-Diacylglycerol pyrophostatase (C16:0, C19:0) (CDAPPA160190)
   H2O + Cdp diacylglycerol (C16:0, C19:0) → CMP + 2 H+ + 1,2-sn-glycerol 3-phosphate  (cytosol)

78. CDP-diacylglycerol synthetase (C16:0, C19:0) (DASYN160190)
   CTP + H+ + 1,2-sn-glycerol 3-phosphate → Diphosphate + Cdp diacylglycerol (C16:0, C19:0)  (cytosol)
   Genes: WP_047253325.1

79. CDAPPA190
   H2O + Cdp diacylglycerol (C19:0, C19:0) → CMP + 2 H+ + 1,2-sn-glycerol 3-phosphate  (cytosol)

80. DASYN190190
   CTP + H+ + 1,2-sn-glycerol 3-phosphate → Diphosphate + Cdp diacylglycerol (C19:0, C19:0)  (cytosol)
   Genes: WP_047253325.1

81. Diacylglycerol kinase (n-C12:0) (DAGK120)
   1,2-Diacyl-sn-glycerol (didodecanoyl, n-C12:0) + ATP → ADP + H+ + 1,2-didodecanoyl-sn-glycerol 3-phosphate  (cytosol)
   Genes: WP_047254427.1

82. CDP-diacylglycerol synthetase (n-C12:0) (DASYN120), EC 2.7.7.41
   CTP + H+ + 1,2-didodecanoyl-sn-glycerol 3-phosphate → CDP-1,2-didodecanoylglycerol + Diphosphate  (cytosol)
   Genes: WP_047253295.1

83. Phosphatidate phosphatase (n-C12:0) (PAPA120)
   H2O + 1,2-didodecanoyl-sn-glycerol 3-phosphate → 1,2-Diacyl-sn-glycerol (didodecanoyl, n-C12:0) + Phosphate  (cytosol)
   Genes: WP_047253977.1

84. Diacylglycerol kinase (n-C14:0) (DAGK140)
   1,2-Diacyl-sn-glycerol (ditetradecanoyl, n-C14:0) + ATP → ADP + H+ + 1,2-ditetradecanoyl-sn-glycerol 3-phosphate  (cytosol)
   Genes: WP_047254427.1

85. CDP-diacylglycerol synthetase (n-C14:0) (DASYN140), EC 2.7.7.41
   CTP + H+ + 1,2-ditetradecanoyl-sn-glycerol 3-phosphate → CDP-1,2-ditetradecanoylglycerol + Diphosphate  (cytosol)
   Genes: WP_047253295.1

86. Phosphatidate phosphatase (n-C14:0) (PAPA140)
   H2O + 1,2-ditetradecanoyl-sn-glycerol 3-phosphate → 1,2-Diacyl-sn-glycerol (ditetradecanoyl, n-C14:0) + Phosphate  (cytosol)
   Genes: WP_047253977.1

87. Diacylglycerol kinase (n-C14:1) (DAGK141)
   1,2-Diacyl-sn-glycerol (ditetradec-7-enoyl, n-C14:1) + ATP → ADP + H+ + 1,2-ditetradec-7-enoyl-sn-glycerol 3-phosphate  (cytosol)
   Genes: WP_047254427.1

88. CDP-diacylglycerol synthetase (n-C14:1) (DASYN141), EC 2.7.7.41
   CTP + H+ + 1,2-ditetradec-7-enoyl-sn-glycerol 3-phosphate → CDP-1,2-ditetradec-7-enoylglycerol + Diphosphate  (cytosol)

89. Phosphatidate phosphatase (n-C14:1) (PAPA141)
   H2O + 1,2-ditetradec-7-enoyl-sn-glycerol 3-phosphate → 1,2-Diacyl-sn-glycerol (ditetradec-7-enoyl, n-C14:1) + Phosphate  (cytosol)
   Genes: WP_047253977.1

90. Diacylglycerol kinase (n-C16:1) (DAGK161)
   1,2-Diacyl-sn-glycerol (dihexadec-9-enoyl, n-C16:1) + ATP → ADP + H+ + 1,2-dihexadec-9-enoyl-sn-glycerol 3-phosphate  (cytosol)
   Genes: WP_047254427.1

91. CDP-diacylglycerol synthetase (n-C16:1) (DASYN161), EC 2.7.7.41
   CTP + H+ + 1,2-dihexadec-9-enoyl-sn-glycerol 3-phosphate → CDP-1,2-dihexadec-9-enoylglycerol + Diphosphate  (cytosol)
   Genes: WP_047253295.1

92. Phosphatidate phosphatase (n-C16:1) (PAPA161)
   H2O + 1,2-dihexadec-9-enoyl-sn-glycerol 3-phosphate → 1,2-Diacyl-sn-glycerol (dihexadec-9-enoyl, n-C16:1) + Phosphate  (cytosol)
   Genes: WP_047253977.1

93. Diacylglycerol kinase (n-C18:1) (DAGK181)
   1,2-Diacyl-sn-glycerol (dioctadec-11-enoyl, n-C18:1) + ATP → ADP + H+ + 1,2-dioctadec-11-enoyl-sn-glycerol 3-phosphate  (cytosol)
   Genes: WP_047254427.1

94. CDP-diacylglycerol synthetase (n-C18:1) (DASYN181), EC 2.7.7.41
   CTP + H+ + 1,2-dioctadec-11-enoyl-sn-glycerol 3-phosphate → CDP-1,2-dioctadec-11-enoylglycerol + Diphosphate  (cytosol)
   Genes: WP_047253295.1

95. Phosphatidate phosphatase (n-C18:1) (PAPA181)
   H2O + 1,2-dioctadec-11-enoyl-sn-glycerol 3-phosphate → 1,2-Diacyl-sn-glycerol (dioctadec-11-enoyl, n-C18:1) + Phosphate  (cytosol)
   Genes: WP_047253977.1

Genes: WP_047253533.1, WP_047253450.1, WP_047253886.1, WP_047254427.1, WP_047253295.1, WP_047253325.1, WP_047254252.1, WP_047253994.1, WP_047253977.1, WP_083985502.1